Thiamine diphosphate biosynthesis in Chitinophaga niabensis

Class: Cofactor biosynthesis. Proteins placed by automatic annotation (unreviewed entries).

Sub-pathway: thiamine phosphate from 4-amino-2-methyl-5-diphosphomethylpyrimidine and 4-methyl-5-(2-phosphoethyl)-thiazole
Step 1 of 1: thiamine phosphate synthase (EC 2.5.1.3). Genes: thiE (SAMN04488055_4307, A0A1N6JRH4)
  4-methyl-5-(2-phosphooxyethyl)-thiazole + 4-amino-2-methyl-5-(diphosphooxymethyl)pyrimidine + H(+) = thiamine phosphate + diphosphate [RHEA:22328]
  2-(2-carboxy-4-methylthiazol-5-yl)ethyl phosphate + 4-amino-2-methyl-5-(diphosphooxymethyl)pyrimidine + 2 H(+) = thiamine phosphate + CO2 + diphosphate [RHEA:47848]
  2-[(2R,5Z)-2-carboxy-4-methylthiazol-5(2H)-ylidene]ethyl phosphate + 4-amino-2-methyl-5-(diphosphooxymethyl)pyrimidine + 2 H(+) = thiamine phosphate + CO2 + diphosphate [RHEA:47844]

Sub-pathway: thiamine diphosphate from thiamine phosphate
Step 1 of 1: thiamine-phosphate kinase (EC 2.7.4.16). Genes: thiL (SAMN04488055_4570, A0A1N6JWV3)
  thiamine phosphate + ATP = thiamine diphosphate + ADP [RHEA:15913]

Not placed at a step:
Member: phosphomethylpyrimidine synthase (EC 4.1.99.17). Genes: thiC (SAMN04488055_4310, A0A1N6JRI5)
  5-amino-1-(5-phospho-beta-D-ribosyl)imidazole + S-adenosyl-L-methionine = 4-amino-2-methyl-5-(phosphooxymethyl)pyrimidine + CO + 5'-deoxyadenosine + formate + L-methionine + 3 H(+) [RHEA:24840]
Member: thiazole synthase (EC 2.8.1.10). Genes: thiG (SAMN04488055_4306, A0A1N6JRE1)
  [ThiS sulfur-carrier protein]-C-terminal-Gly-aminoethanethioate + 2-iminoacetate + 1-deoxy-D-xylulose 5-phosphate = [ThiS sulfur-carrier protein]-C-terminal Gly-Gly + 2-[(2R,5Z)-2-carboxy-4-methylthiazol-5(2H)-ylidene]ethyl phosphate + 2 H2O + H(+) [RHEA:26297]
